Isopentenyl diphosphate biosynthesis via DXP pathway in Oxalicibacterium faecigallinarum

Class: Isoprenoid biosynthesis. Proteins placed by automatic annotation (unreviewed entries).

Sub-pathway: isopentenyl diphosphate from 1-deoxy-D-xylulose 5-phosphate
Step 1 of 6: 1-deoxy-D-xylulose-5-phosphate reductoisomerase (EC 1.1.1.267). Genes: dxr (GCM10008066_04740, A0A8J3AUX5)
  2-C-methyl-D-erythritol 4-phosphate + NADP(+) = 1-deoxy-D-xylulose 5-phosphate + NADPH + H(+) [RHEA:13717]
Step 2 of 6: 2-C-methyl-D-erythritol 4-phosphate cytidylyltransferase (EC 2.7.7.60). Genes: ispD (GCM10008066_03240, A0A8J3F0T3)
  2-C-methyl-D-erythritol 4-phosphate + CTP + H(+) = 4-CDP-2-C-methyl-D-erythritol + diphosphate [RHEA:13429]
Step 3 of 6: 4-(cytidine 5'-diphospho)-2-C-methyl-D-erythritol kinase (EC 2.7.1.148). Genes: ispE (GCM10008066_21770, A0A8J3AYU8)
  4-CDP-2-C-methyl-D-erythritol + ATP = 4-CDP-2-C-methyl-D-erythritol 2-phosphate + ADP + H(+) [RHEA:18437]
Step 4 of 6: 2-C-methyl-D-erythritol 2,4-cyclodiphosphate synthase (EC 4.6.1.12). Genes: ispF (GCM10008066_03250, A0A8J3F430)
  4-CDP-2-C-methyl-D-erythritol 2-phosphate = 2-C-methyl-D-erythritol 2,4-cyclic diphosphate + CMP [RHEA:23864]
Step 5 of 6: (E)-4-hydroxy-3-methylbut-2-enyl-diphosphate synthase (flavodoxin) (EC 1.17.7.3). Genes: ispG (GCM10008066_02600, A0A8J3AT94)
  (2E)-4-hydroxy-3-methylbut-2-enyl diphosphate + oxidized [flavodoxin] + H2O + 2 H(+) = 2-C-methyl-D-erythritol 2,4-cyclic diphosphate + reduced [flavodoxin] [RHEA:43604]
Step 6 of 6: 4-hydroxy-3-methylbut-2-enyl diphosphate reductase (EC 1.17.7.4). Genes: ispH1 (GCM10008066_00050, A0A8J3AL58)
  dimethylallyl diphosphate + 2 oxidized [2Fe-2S]-[ferredoxin] + H2O = (2E)-4-hydroxy-3-methylbut-2-enyl diphosphate + 2 reduced [2Fe-2S]-[ferredoxin] + 2 H(+) [RHEA:24825]
  isopentenyl diphosphate + 2 oxidized [2Fe-2S]-[ferredoxin] + H2O = (2E)-4-hydroxy-3-methylbut-2-enyl diphosphate + 2 reduced [2Fe-2S]-[ferredoxin] + 2 H(+) [RHEA:24488]
